Organism: Panicum hallii ("FIL2")

Inferred computationally, by protein orthology, from the curated rice pathway; names of forms and residue numbers follow that pathway's proteins.

Steps (the source gives no order; links and order are inferred where one step's product is used by another):

(1) transport of OsEGT2 from cytosol to nucleus
Reaction: GQ55_3G421400 [cytosol] -> GQ55_3G421400 [nucleoplasm]
Leads to: step 4, step 5, step 6, step 2

(2) Oligomerization of OsEGT2
Reaction: 8 GQ55_3G421400 -> EGT2TF complex
Compartment: nucleoplasm
Where:
  EGT2TF complex = complex of 8 GQ55_3G421400
Leads to: step 3

(3) Expression of OsDOS
Outputs: OsDOS (GQ55_5G510900)
Compartment: nucleoplasm
Negative regulators: EGT2TF complex

(4) Interaction between OsEGT2 and OsHMT
Reaction: GQ55_3G421400 + GQ55_5G460500 -> OsEGT2-OsHMT
Compartment: nucleoplasm
Where:
  OsEGT2-OsHMT = complex of GQ55_3G421400

(5) Interaction between OsEGT2 and OsGXM
Reaction: GQ55_3G421400 + GQ55_3G054900 -> OsEGT2-OsGXM
Compartment: nucleoplasm
Where:
  OsEGT2-OsGXM = complex of GQ55_3G421400, GQ55_3G054900

(6) Interaction between OsEGT2 and OsOMT in nucleoplasm
Reaction: GQ55_3G421400 + OsOMT (GQ55_6G039900) -> OsEGT2-OsOMT
Compartment: nucleoplasm
Where:
  OsEGT2-OsOMT = complex of OsOMT (GQ55_6G039900), GQ55_3G421400

(7) Expression of OsC3H36
Outputs: OsC3H36 (GQ55_3G217800)
Compartment: nucleoplasm

(8) Expression of OsDrAp2
Outputs: GQ55_3G220500
Compartment: nucleoplasm

(9) Interaction between OsEGT2 and OsOMT
Reaction: GQ55_3G421400 + OsOMT (GQ55_6G039900) -> OsEGT2-OsOMT
Compartment: cytosol

(10) phosphorylation of OsEGT2
Reaction: GQ55_3G421400 + ATP -> ADP + phospho-GQ55_3G421400 + H+
Compartment: cytosol
Enzyme or catalyst: CPK3 (GQ55_5G104800) [plasma membrane], obsolete calcium-dependent protein kinase activity
Where:
  phospho-GQ55_3G421400: with O-phospho-L-serine

(11) cell wall loosening by expansins
Reaction: Cell Wall Martix [plant-type cell wall] -> XXXG xyloglucan [Golgi lumen] + (1,4-beta-D-glucan) [plant-type cell wall]
Enzyme or catalyst: Expansins [extracellular region], structural constituent of cell wall
Where:
  XXXG xyloglucan = XXXG xylogulcan
  Expansins = any of OsEXPA19 (GQ55_9G609300), OsEXPA20 (GQ55_9G609300)

(12) Expression of OsEGT1
Outputs: OsEGT1 (GQ55_1G356900)
Compartment: nucleoplasm

Genes (sub-pathways included) (25): GQ55_1G356900, GQ55_2G002800, GQ55_2G266700, GQ55_2G474300, GQ55_3G054900, GQ55_3G194900, GQ55_3G217800, GQ55_3G220500, GQ55_3G327800, GQ55_3G421400, GQ55_3G427700, GQ55_4G359800, GQ55_5G104800, GQ55_5G169500, GQ55_5G385800, GQ55_5G460500, GQ55_5G510900, GQ55_6G039900, GQ55_6G255400, GQ55_6G283200, GQ55_6G291900, GQ55_9G475800, GQ55_9G515800, GQ55_9G517900, GQ55_9G609300
Oryza sativa Japonica Group genes: CPK13, CPK5, RBOHE, RBOHF

Pathway: Root angle formation: elongation and curvature response
Plant Reactome R-PHA-9916190; GO: gravitropism (GO:0009630)

Parent pathway: Root gravitropism
Contains the pathways:
- Reactive oxygen species (ROS) homeostasis